# Arabinogalactan biosynthesis - Mycobacterium - Lichenicola cladoniae
KEGG pathway lck00572
Organism: Lichenicola cladoniae (Prokaryotes > Bacteria > Alphaproteobacteria > Lichenicola)
The steps and any description are KEGG's general ones. This genome's genes are matched to them by orthology.
Class: Metabolism > Glycan biosynthesis and metabolism

Reactions
Glycolipid 4 => Glycolipid 5. UDP-alpha-D-galactofuranose + Glycolipid 4 <=> UDP + Glycolipid 5 (R12080, EC 2.4.1.288). Catalysed by galactofuranosylgalactofuranosylrhamnosyl-N-acetylglucosaminyl-diphospho-decaprenol beta-1,5/1,6-galactofuranosyltransferase: HN018_20260.
